# Eucgr.D02320 targets

Organism: Eucalyptus grandis
Source: PlantRegMap
Method: promoter scan with the factor's binding motif, no further support

Genes with the motif in their promoter (829):
Eucgr.A00095, Eucgr.A00286, Eucgr.A00434, Eucgr.A00496, Eucgr.A00506, Eucgr.A00635, Eucgr.A00642, Eucgr.A00758, Eucgr.A00773, Eucgr.A00776, Eucgr.A00789, Eucgr.A00861, Eucgr.A00882, Eucgr.A00900, Eucgr.A00982, Eucgr.A01108, Eucgr.A01127, Eucgr.A01135, Eucgr.A01162, Eucgr.A01207, Eucgr.A01208, Eucgr.A01262, Eucgr.A01303, Eucgr.A01380, Eucgr.A01405,
Eucgr.A01533, Eucgr.A01599, Eucgr.A01627, Eucgr.A01665, Eucgr.A01667, Eucgr.A01668, Eucgr.A01694, Eucgr.A01741, Eucgr.A01790, Eucgr.A01813, Eucgr.A01925, Eucgr.A02018, Eucgr.A02039, Eucgr.A02040, Eucgr.A02093, Eucgr.A02105, Eucgr.A02110, Eucgr.A02118, Eucgr.A02151, Eucgr.A02242, Eucgr.A02266, Eucgr.A02268, Eucgr.A02292, Eucgr.A02294, Eucgr.A02354,
Eucgr.A02392, Eucgr.A02408, Eucgr.A02612, Eucgr.A02779, Eucgr.A02802, Eucgr.A02849, Eucgr.A02853, Eucgr.A02929, Eucgr.A02957, Eucgr.A02995, Eucgr.B00062, Eucgr.B00151, Eucgr.B00200, Eucgr.B00227, Eucgr.B00253, Eucgr.B00302, Eucgr.B00354, Eucgr.B00365, Eucgr.B00415, Eucgr.B00454, Eucgr.B00455, Eucgr.B00462, Eucgr.B00463, Eucgr.B00511, Eucgr.B00512,
Eucgr.B00620, Eucgr.B00641, Eucgr.B00687, Eucgr.B00705, Eucgr.B00924, Eucgr.B01017, Eucgr.B01059, Eucgr.B01102, Eucgr.B01184, Eucgr.B01185, Eucgr.B01229, Eucgr.B01334, Eucgr.B01418, Eucgr.B01459, Eucgr.B01479, Eucgr.B01514, Eucgr.B01534, Eucgr.B01566, Eucgr.B01589, Eucgr.B01695, Eucgr.B01816, Eucgr.B01911, Eucgr.B02081, Eucgr.B02117, Eucgr.B02266,
Eucgr.B02273, Eucgr.B02313, Eucgr.B02375, Eucgr.B02434, Eucgr.B02521, Eucgr.B02604, Eucgr.B02615, Eucgr.B02645, Eucgr.B02778, Eucgr.B02825, Eucgr.B02828, Eucgr.B02897, Eucgr.B02899, Eucgr.B03005, Eucgr.B03079, Eucgr.B03116, Eucgr.B03128, Eucgr.B03166, Eucgr.B03194, Eucgr.B03258, Eucgr.B03262, Eucgr.B03265, Eucgr.B03288, Eucgr.B03324, Eucgr.B03386,
Eucgr.B03549, Eucgr.B03590, Eucgr.B03833, Eucgr.B03848, Eucgr.B03959, Eucgr.C00057, Eucgr.C00083, Eucgr.C00203, Eucgr.C00365, Eucgr.C00434, Eucgr.C00513, Eucgr.C00544, Eucgr.C00586, Eucgr.C00595, Eucgr.C00620, Eucgr.C00625, Eucgr.C00628, Eucgr.C00655, Eucgr.C00659, Eucgr.C00687, Eucgr.C00805, Eucgr.C00869, Eucgr.C00876, Eucgr.C00878, Eucgr.C00950,
Eucgr.C00992, Eucgr.C01080, Eucgr.C01093, Eucgr.C01112, Eucgr.C01117, Eucgr.C01144, Eucgr.C01165, Eucgr.C01183, Eucgr.C01279, Eucgr.C01322, Eucgr.C01450, Eucgr.C01459, Eucgr.C01469, Eucgr.C01476, Eucgr.C01480, Eucgr.C01486, Eucgr.C01491, Eucgr.C01507, Eucgr.C01519, Eucgr.C01596, Eucgr.C01602, Eucgr.C01667, Eucgr.C01704, Eucgr.C01728, Eucgr.C01814,
Eucgr.C01815, Eucgr.C02385, Eucgr.C02390, Eucgr.C02498, Eucgr.C02508, Eucgr.C02511, Eucgr.C02516, Eucgr.C02517, Eucgr.C02535, Eucgr.C02591, Eucgr.C02596, Eucgr.C02607, Eucgr.C02679, Eucgr.C02701, Eucgr.C02783, Eucgr.C02804, Eucgr.C02862, Eucgr.C02873, Eucgr.C02949, Eucgr.C02967, Eucgr.C03028, Eucgr.C03044, Eucgr.C03046, Eucgr.C03173, Eucgr.C03207,
Eucgr.C03278, Eucgr.C03337, Eucgr.C03347, Eucgr.C03352, Eucgr.C03354, Eucgr.C03359, Eucgr.C03360, Eucgr.C03421, Eucgr.C03486, Eucgr.C03507, Eucgr.C03513, Eucgr.C03521, Eucgr.C03535, Eucgr.C03536, Eucgr.C03537, Eucgr.C03559, Eucgr.C03610, Eucgr.C03728, Eucgr.C03782, Eucgr.C03858, Eucgr.C03859, Eucgr.C03946, Eucgr.C04023, Eucgr.C04024, Eucgr.C04034,
Eucgr.C04089, Eucgr.C04215, Eucgr.C04217, Eucgr.C04368, Eucgr.D00091, Eucgr.D00116, Eucgr.D00319, Eucgr.D00342, Eucgr.D00350, Eucgr.D00468, Eucgr.D00590, Eucgr.D00611, Eucgr.D00712, Eucgr.D00815, Eucgr.D00863, Eucgr.D00868, Eucgr.D00884, Eucgr.D00972, Eucgr.D00977, Eucgr.D00981, Eucgr.D00984, Eucgr.D01137, Eucgr.D01239, Eucgr.D01263, Eucgr.D01320,
Eucgr.D01441, Eucgr.D01657, Eucgr.D01684, Eucgr.D01875, Eucgr.D01905, Eucgr.D01961, Eucgr.D02161, Eucgr.D02168, Eucgr.D02207, Eucgr.D02236, Eucgr.D02261, Eucgr.D02331, Eucgr.D02362, Eucgr.E00085, Eucgr.E00101, Eucgr.E00223, Eucgr.E00234, Eucgr.E00267, Eucgr.E00277, Eucgr.E00298, Eucgr.E00531, Eucgr.E00536, Eucgr.E00544, Eucgr.E00641, Eucgr.E00787,
Eucgr.E00791, Eucgr.E00792, Eucgr.E01004, Eucgr.E01012, Eucgr.E01023, Eucgr.E01180, Eucgr.E01189, Eucgr.E01199, Eucgr.E01416, Eucgr.E01422, Eucgr.E01573, Eucgr.E01595, Eucgr.E01664, Eucgr.E01708, Eucgr.E01789, Eucgr.E01860, Eucgr.E01869, Eucgr.E01911, Eucgr.E01932, Eucgr.E01970, Eucgr.E02062, Eucgr.E02152, Eucgr.E02281, Eucgr.E02353, Eucgr.E02417,
Eucgr.E02472, Eucgr.E02507, Eucgr.E02528, Eucgr.E02647, Eucgr.E02667, Eucgr.E02713, Eucgr.E02774, Eucgr.E02852, Eucgr.E02950, Eucgr.E02968, Eucgr.E02981, Eucgr.E02986, Eucgr.E03210, Eucgr.E03257, Eucgr.E03258, Eucgr.E03325, Eucgr.E03338, Eucgr.E03509, Eucgr.E03514, Eucgr.E03532, Eucgr.E03533, Eucgr.E03593, Eucgr.E03596, Eucgr.E03648, Eucgr.E03762,
Eucgr.E03880, Eucgr.E03996, Eucgr.E04064, Eucgr.E04150, Eucgr.E04151, Eucgr.E04172, Eucgr.E04370, Eucgr.F00118, Eucgr.F00186, Eucgr.F00277, Eucgr.F00396, Eucgr.F00440, Eucgr.F00462, Eucgr.F00554, Eucgr.F00571, Eucgr.F00653, Eucgr.F00699, Eucgr.F00777, Eucgr.F00851, Eucgr.F00888, Eucgr.F01008, Eucgr.F01159, Eucgr.F01188, Eucgr.F01206, Eucgr.F01308,
Eucgr.F01314, Eucgr.F01336, Eucgr.F01357, Eucgr.F01371, Eucgr.F01520, Eucgr.F01566, Eucgr.F01593, Eucgr.F01661, Eucgr.F01691, Eucgr.F01697, Eucgr.F01789, Eucgr.F01823, Eucgr.F01888, Eucgr.F02033, Eucgr.F02054, Eucgr.F02146, Eucgr.F02150, Eucgr.F02183, Eucgr.F02243, Eucgr.F02287, Eucgr.F02289, Eucgr.F02291, Eucgr.F02292, Eucgr.F02352, Eucgr.F02389,
Eucgr.F02468, Eucgr.F02481, Eucgr.F02626, Eucgr.F02658, Eucgr.F02711, Eucgr.F02719, Eucgr.F02745, Eucgr.F02866, Eucgr.F02877, Eucgr.F02900, Eucgr.F02973, Eucgr.F02980, Eucgr.F02996, Eucgr.F03036, Eucgr.F03097, Eucgr.F03135, Eucgr.F03136, Eucgr.F03145, Eucgr.F03159, Eucgr.F03230, Eucgr.F03235, Eucgr.F03241, Eucgr.F03256, Eucgr.F03282, Eucgr.F03311,
Eucgr.F03319, Eucgr.F03331, Eucgr.F03369, Eucgr.F03443, Eucgr.F03467, Eucgr.F03479, Eucgr.F03487, Eucgr.F03517, Eucgr.F03557, Eucgr.F03592, Eucgr.F03683, Eucgr.F03716, Eucgr.F03739, Eucgr.F03851, Eucgr.F03873, Eucgr.F03972, Eucgr.F04039, Eucgr.F04043, Eucgr.F04049, Eucgr.F04123, Eucgr.F04156, Eucgr.F04174, Eucgr.F04195, Eucgr.F04238, Eucgr.F04298,
Eucgr.F04378, Eucgr.F04459, Eucgr.F04489, Eucgr.G00163, Eucgr.G00330, Eucgr.G00342, Eucgr.G00474, Eucgr.G00491, Eucgr.G00510, Eucgr.G00511, Eucgr.G00524, Eucgr.G00583, Eucgr.G00639, Eucgr.G00707, Eucgr.G00714, Eucgr.G00735, Eucgr.G00750, Eucgr.G01138, Eucgr.G01254, Eucgr.G01420, Eucgr.G01468, Eucgr.G01494, Eucgr.G01509, Eucgr.G01520, Eucgr.G01521,
Eucgr.G01523, Eucgr.G01524, Eucgr.G01526, Eucgr.G01528, Eucgr.G01529, Eucgr.G01530, Eucgr.G01531, Eucgr.G01532, Eucgr.G01582, Eucgr.G01590, Eucgr.G01595, Eucgr.G01606, Eucgr.G01690, Eucgr.G01706, Eucgr.G01742, Eucgr.G01821, Eucgr.G01876, Eucgr.G01907, Eucgr.G01916, Eucgr.G01939, Eucgr.G01957, Eucgr.G01982, Eucgr.G02076, Eucgr.G02083, Eucgr.G02143,
Eucgr.G02154, Eucgr.G02310, Eucgr.G02318, Eucgr.G02468, Eucgr.G02571, Eucgr.G02581, Eucgr.G02625, Eucgr.G02662, Eucgr.G02787, Eucgr.G02926, Eucgr.G02970, Eucgr.G03007, Eucgr.G03062, Eucgr.G03078, Eucgr.G03124, Eucgr.G03125, Eucgr.G03147, Eucgr.G03212, Eucgr.G03335, Eucgr.G03371, Eucgr.G03388, Eucgr.H00012, Eucgr.H00081, Eucgr.H00089, Eucgr.H00101,
Eucgr.H00185, Eucgr.H00243, Eucgr.H00260, Eucgr.H00310, Eucgr.H00490, Eucgr.H00496, Eucgr.H00515, Eucgr.H00521, Eucgr.H00703, Eucgr.H00707, Eucgr.H00754, Eucgr.H00802, Eucgr.H00810, Eucgr.H00817, Eucgr.H00939, Eucgr.H00996, Eucgr.H01016, Eucgr.H01026, Eucgr.H01103, Eucgr.H01191, Eucgr.H01247, Eucgr.H01289, Eucgr.H01295, Eucgr.H01337, Eucgr.H01379,
Eucgr.H01394, Eucgr.H01519, Eucgr.H01613, Eucgr.H01662, Eucgr.H01700, Eucgr.H01877, Eucgr.H01918, Eucgr.H01928, Eucgr.H01934, Eucgr.H01954, Eucgr.H01958, Eucgr.H01979, Eucgr.H02093, Eucgr.H02206, Eucgr.H02271, Eucgr.H02280, Eucgr.H02409, Eucgr.H02416, Eucgr.H02545, Eucgr.H02555, Eucgr.H02563, Eucgr.H02568, Eucgr.H02616, Eucgr.H02814, Eucgr.H02823,
Eucgr.H02835, Eucgr.H02992, Eucgr.H03124, Eucgr.H03206, Eucgr.H03267, Eucgr.H03332, Eucgr.H03364, Eucgr.H03388, Eucgr.H03419, Eucgr.H03435, Eucgr.H03469, Eucgr.H03471, Eucgr.H03480, Eucgr.H03482, Eucgr.H03496, Eucgr.H03515, Eucgr.H03563, Eucgr.H03581, Eucgr.H03609, Eucgr.H03636, Eucgr.H03782, Eucgr.H03920, Eucgr.H03924, Eucgr.H03926, Eucgr.H04032,
Eucgr.H04050, Eucgr.H04070, Eucgr.H04210, Eucgr.H04255, Eucgr.H04293, Eucgr.H04296, Eucgr.H04338, Eucgr.H04606, Eucgr.H04617, Eucgr.H04704, Eucgr.H04783, Eucgr.H04871, Eucgr.H04959, Eucgr.H05004, Eucgr.H05014, Eucgr.H05031, Eucgr.H05077, Eucgr.H05137, Eucgr.H05144, Eucgr.I00046, Eucgr.I00070, Eucgr.I00233, Eucgr.I00235, Eucgr.I00367, Eucgr.I00406,
Eucgr.I00496, Eucgr.I00604, Eucgr.I00715, Eucgr.I00793, Eucgr.I00798, Eucgr.I00799, Eucgr.I00844, Eucgr.I00879, Eucgr.I00918, Eucgr.I00930, Eucgr.I00985, Eucgr.I01000, Eucgr.I01008, Eucgr.I01013, Eucgr.I01014, Eucgr.I01078, Eucgr.I01114, Eucgr.I01117, Eucgr.I01273, Eucgr.I01295, Eucgr.I01353, Eucgr.I01373, Eucgr.I01418, Eucgr.I01459, Eucgr.I01526,
Eucgr.I01537, Eucgr.I01765, Eucgr.I01819, Eucgr.I01829, Eucgr.I01860, Eucgr.I01861, Eucgr.I02135, Eucgr.I02308, Eucgr.I02381, Eucgr.I02423, Eucgr.I02460, Eucgr.I02505, Eucgr.I02508, Eucgr.I02661, Eucgr.I02670, Eucgr.I02712, Eucgr.I02731, Eucgr.I02747, Eucgr.I02784, Eucgr.I02799, Eucgr.I02801, Eucgr.J00003, Eucgr.J00155, Eucgr.J00174, Eucgr.J00256,
Eucgr.J00272, Eucgr.J00372, Eucgr.J00449, Eucgr.J00451, Eucgr.J00454, Eucgr.J00465, Eucgr.J00494, Eucgr.J00543, Eucgr.J00602, Eucgr.J00683, Eucgr.J00815, Eucgr.J00835, Eucgr.J00840, Eucgr.J00851, Eucgr.J00860, Eucgr.J00868, Eucgr.J00886, Eucgr.J01025, Eucgr.J01097, Eucgr.J01110, Eucgr.J01162, Eucgr.J01203, Eucgr.J01360, Eucgr.J01429, Eucgr.J01516,
Eucgr.J01695, Eucgr.J01702, Eucgr.J01745, Eucgr.J01747, Eucgr.J01850, Eucgr.J01894, Eucgr.J01945, Eucgr.J01949, Eucgr.J01950, Eucgr.J02035, Eucgr.J02051, Eucgr.J02053, Eucgr.J02111, Eucgr.J02261, Eucgr.J02301, Eucgr.J02325, Eucgr.J02446, Eucgr.J02487, Eucgr.J02500, Eucgr.J02607, Eucgr.J02609, Eucgr.J02635, Eucgr.J02640, Eucgr.J02693, Eucgr.J02891,
Eucgr.J02895, Eucgr.J03039, Eucgr.J03087, Eucgr.J03137, Eucgr.K00011, Eucgr.K00013, Eucgr.K00107, Eucgr.K00149, Eucgr.K00194, Eucgr.K00200, Eucgr.K00202, Eucgr.K00226, Eucgr.K00276, Eucgr.K00414, Eucgr.K00566, Eucgr.K00618, Eucgr.K00671, Eucgr.K00681, Eucgr.K00768, Eucgr.K00810, Eucgr.K00845, Eucgr.K00932, Eucgr.K00961, Eucgr.K00979, Eucgr.K01083,
Eucgr.K01169, Eucgr.K01181, Eucgr.K01243, Eucgr.K01255, Eucgr.K01337, Eucgr.K01341, Eucgr.K01344, Eucgr.K01354, Eucgr.K01361, Eucgr.K01401, Eucgr.K01412, Eucgr.K01419, Eucgr.K01426, Eucgr.K01441, Eucgr.K01444, Eucgr.K01450, Eucgr.K01452, Eucgr.K01494, Eucgr.K01580, Eucgr.K01634, Eucgr.K01635, Eucgr.K01704, Eucgr.K01724, Eucgr.K01737, Eucgr.K01781,
Eucgr.K01869, Eucgr.K01894, Eucgr.K01919, Eucgr.K01938, Eucgr.K01973, Eucgr.K02031, Eucgr.K02085, Eucgr.K02101, Eucgr.K02109, Eucgr.K02114, Eucgr.K02193, Eucgr.K02260, Eucgr.K02421, Eucgr.K02450, Eucgr.K02501, Eucgr.K02524, Eucgr.K02544, Eucgr.K02588, Eucgr.K02595, Eucgr.K02774, Eucgr.K02775, Eucgr.K02780, Eucgr.K02789, Eucgr.K02790, Eucgr.K02796,
Eucgr.K02854, Eucgr.K02858, Eucgr.K02897, Eucgr.K02932, Eucgr.K02953, Eucgr.K02962, Eucgr.K02971, Eucgr.K02987, Eucgr.K03059, Eucgr.K03136, Eucgr.K03161, Eucgr.K03296, Eucgr.K03378, Eucgr.K03379, Eucgr.K03390, Eucgr.K03505, Eucgr.K03509, Eucgr.K03521, Eucgr.K03545, Eucgr.K03564, Eucgr.K03588, Eucgr.L00002, Eucgr.L00075, Eucgr.L00102, Eucgr.L00492,
Eucgr.L00517, Eucgr.L00724, Eucgr.L01084, Eucgr.L01431, Eucgr.L01521, Eucgr.L01556, Eucgr.L01574, Eucgr.L01635, Eucgr.L01806, Eucgr.L01904, Eucgr.L02210, Eucgr.L02485, Eucgr.L02515, Eucgr.L02648, Eucgr.L02651, Eucgr.L02665, Eucgr.L02704, Eucgr.L02740, Eucgr.L02888, Eucgr.L02917, Eucgr.L02951, Eucgr.L03054, Eucgr.L03294, Eucgr.L03415, Eucgr.L03417,
Eucgr.L03445, Eucgr.L03529, Eucgr.L03541, Eucgr.L03668
